Pyrimidine metabolism - Chlorobium phaeovibrioides
KEGG pathway pvi00240
Organism: Chlorobium phaeovibrioides (Prokaryotes > Bacteria > Chlorobiota > Chlorobium)
The steps and any description are KEGG's general ones. This genome's genes are matched to them by orthology.
Class: Metabolism > Nucleotide metabolism

[Pyrimidine ribonucleotide biosynthesis, UMP => UDP/UTP,CDP/CTP (module M00052, complete in this genome)]
1) UMP <=> UDP. ATP + UMP <=> ADP + UDP (R00158, EC 2.7.4.22). Catalysed by uridylate kinase: Cvib_0460.
2) UDP <=> UTP. ATP + UDP <=> ADP + UTP (R00156, EC 2.7.4.6). Catalysed by nucleoside-diphosphate kinase: Cvib_0295.
3) UTP => CTP. ATP + UTP + Ammonia <=> ADP + Orthophosphate + CTP (R00571, EC 6.3.4.2). Catalysed by CTP synthase: Cvib_0173. Alternatively: ATP + UTP + L-Glutamine + H2O <=> ADP + Orthophosphate + CTP + L-Glutamate (R00573, EC 6.3.4.2). Catalysed by CTP synthase: Cvib_0173.
4) CTP <=> CDP. ATP + CDP <=> ADP + CTP (R00570, EC 2.7.4.6). Catalysed by nucleoside-diphosphate kinase: Cvib_0295.

[De novo pyrimidine biosynthesis, glutamine (+ PRPP) => UMP (module M00051, partly present)]
1) L-Glutamine => Carbamoyl phosphate. 2 ATP + L-Glutamine + HCO3- + H2O <=> 2 ADP + Orthophosphate + L-Glutamate + Carbamoyl phosphate (R00575, EC 6.3.5.5). Catalysed by carbamoyl-phosphate synthase large subunit: Cvib_1383, Cvib_1440; carbamoyl-phosphate synthase small subunit: Cvib_0222.
2) Carbamoyl phosphate => N-Carbamoyl-L-aspartate. Carbamoyl phosphate + L-Aspartate <=> Orthophosphate + N-Carbamoyl-L-aspartate (R01397, EC 2.1.3.2). Catalysed by aspartate carbamoyltransferase catalytic subunit: Cvib_0548.
3) N-Carbamoyl-L-aspartate <=> (S)-Dihydroorotate. (S)-Dihydroorotate + H2O <=> N-Carbamoyl-L-aspartate (R01993, EC 3.5.2.3). Catalysed by dihydroorotase: Cvib_0900.
4) (S)-Dihydroorotate <=> Orotate. (S)-Dihydroorotate + Fumarate <=> Orotate + Succinate (R01867, EC 1.3.98.1). Catalysed by dihydroorotate dehydrogenase (fumarate): Cvib_1724. Alternatively: (S)-Dihydroorotate + NAD+ <=> Orotate + H+ + NADH (R01869, EC 1.3.1.14). Catalysed by dihydroorotate dehydrogenase electron transfer subunit: Cvib_0327; dihydroorotate dehydrogenase (NAD+) catalytic subunit: Cvib_1387.
5) Orotate + 5-Phospho-alpha-D-ribose 1-diphosphate <=> Orotidine 5'-phosphate. Orotidine 5'-phosphate + Diphosphate <=> Orotate + 5-Phospho-alpha-D-ribose 1-diphosphate (R01870, EC 2.4.2.10). Catalysed by orotate phosphoribosyltransferase: Cvib_1691.
6) Orotidine 5'-phosphate => UMP. Orotidine 5'-phosphate <=> UMP + CO2 (R00965, EC 4.1.1.23). Catalysed by orotidine-5'-phosphate decarboxylase: Cvib_0140.

[Pyrimidine deoxyribonucleotide biosynthesis, UDP => dTTP (module M00938, partly present)]
1) UDP => dUDP. dUDP + Thioredoxin disulfide + H2O <=> Thioredoxin + UDP (R02018, EC 1.17.4.1). Catalysed by ribonucleoside-diphosphate reductase alpha chain: Cvib_1199.
2) dUDP <=> dUTP. ATP + dUDP <=> ADP + dUTP (R02331, EC 2.7.4.6). Catalysed by nucleoside-diphosphate kinase: Cvib_0295.
3) dUTP => dUMP. dUTP + H2O <=> dUMP + Diphosphate (R02100, EC 3.6.1.23). Catalysed by dUTP diphosphatase: Cvib_1236.
4) dUMP => dTMP. 5,10-Methylenetetrahydrofolate + dUMP + NADPH + H+ <=> Tetrahydrofolate + dTMP + NADP+ (R06613, EC 2.1.1.148). Catalysed by thymidylate synthase (FAD): Cvib_0423.
5) dTMP => dTDP. ATP + dTMP <=> ADP + dTDP (R02094, EC 2.7.4.9). Catalysed by dTMP kinase: Cvib_1045.
6) dTDP <=> dTTP. ATP + dTDP <=> ADP + dTTP (R02093, EC 2.7.4.6). Catalysed by nucleoside-diphosphate kinase: Cvib_0295.

[Deoxyribonucleotide biosynthesis, ADP/GDP/CDP/UDP => dATP/dGTP/dCTP/dUTP (module M00053, partly present)]
1) ADP => dADP. dADP + Thioredoxin disulfide + H2O <=> Thioredoxin + ADP (R02017, EC 1.17.4.1). Catalysed by ribonucleoside-diphosphate reductase alpha chain: Cvib_1199.
2) dADP => dATP. ATP + dADP <=> ADP + dATP (R01137, EC 2.7.4.6). Catalysed by nucleoside-diphosphate kinase: Cvib_0295.
3) New starting compound: GDP => dGDP. dGDP + Thioredoxin disulfide + H2O <=> GDP + Thioredoxin (R02019, EC 1.17.4.1). Catalysed by ribonucleoside-diphosphate reductase alpha chain: Cvib_1199.
4) dGDP => dGTP. ATP + dGDP <=> ADP + dGTP (R01857, EC 2.7.4.6). Catalysed by nucleoside-diphosphate kinase: Cvib_0295.
5) New starting compound: CDP => dCDP. dCDP + Thioredoxin disulfide + H2O <=> Thioredoxin + CDP (R02024, EC 1.17.4.1). Catalysed by ribonucleoside-diphosphate reductase alpha chain: Cvib_1199.
6) dCDP <=> dCTP. ATP + dCDP <=> ADP + dCTP (R02326, EC 2.7.4.6). Catalysed by nucleoside-diphosphate kinase: Cvib_0295.
7) New starting compound: UDP => dUDP. Reaction R02018 (Cvib_1199), as in step 1 of module M00938.
8) dUDP <=> dUTP. Reaction R02331 (Cvib_0295), as in step 2 of module M00938.

[Further reactions]
  UMP => Uridine. UMP + H2O <=> Uridine + Orthophosphate (R00963, EC 3.1.3.5). Catalysed by 5'-nucleotidase: Cvib_0117; 5'/3'-nucleotidase: Cvib_0420.
  Uridine => UMP. ATP + Uridine <=> ADP + UMP (R00964, EC 2.7.1.48). Catalysed by uridine kinase: Cvib_0054.
  Uridine => UMP. UTP + Uridine <=> UDP + UMP (R00967). Catalysed by uridine kinase: Cvib_0054.
  Uridine => UMP. GTP + Uridine <=> GDP + UMP (R00968, EC 2.7.1.48). Catalysed by uridine kinase: Cvib_0054.
  Uridine => UMP. ITP + Uridine <=> IDP + UMP (R00970). Catalysed by uridine kinase: Cvib_0054.
  Uridine => UMP. dGTP + Uridine <=> dGDP + UMP (R01880). Catalysed by uridine kinase: Cvib_0054.
  Uridine => UMP. dTTP + Uridine <=> dTDP + UMP (R02097). Catalysed by uridine kinase: Cvib_0054.
  Uridine => UMP. dCTP + Uridine <=> dCDP + UMP (R02327). Catalysed by uridine kinase: Cvib_0054.
  Uridine => UMP. dUTP + Uridine <=> dUDP + UMP (R02332). Catalysed by uridine kinase: Cvib_0054.
  dUMP => dUDP. ATP + dUMP <=> ADP + dUDP (R02098, EC 2.7.4.9). Catalysed by dTMP kinase: Cvib_1045.
  dUMP => Deoxyuridine. dUMP + H2O <=> Deoxyuridine + Orthophosphate (R02102, EC 3.1.3.5). Catalysed by 5'-nucleotidase: Cvib_0117; 5'/3'-nucleotidase: Cvib_0420.
  dTMP => Thymidine. dTMP + H2O <=> Thymidine + Orthophosphate (R01569, EC 3.1.3.5). Catalysed by 5'-nucleotidase: Cvib_0117; 5'/3'-nucleotidase: Cvib_0420.
  dTTP => dTMP. dTTP + H2O <=> dTMP + Diphosphate (R11323, EC 3.6.1.-). Catalysed by nucleoside triphosphate pyrophosphatase: Cvib_0777.
  UTP => UMP. UTP + H2O <=> UMP + Diphosphate (R00662, EC 3.6.1.-). Catalysed by nucleoside triphosphate pyrophosphatase: Cvib_0777.
  UTP => dUTP. UTP + Formate <=> dUTP + CO2 + H2O (R11635, EC 1.1.98.6). Catalysed by ribonucleoside-triphosphate reductase (formate): Cvib_0807.
  CTP => CMP. CTP + H2O <=> CMP + Diphosphate (R00515, EC 3.6.1.-). Catalysed by nucleoside triphosphate pyrophosphatase: Cvib_0777.
  Cytidine => CMP. ATP + Cytidine <=> ADP + CMP (R00513, EC 2.7.1.48). Catalysed by uridine kinase: Cvib_0054.
  CMP => Cytidine. CMP + H2O <=> Cytidine + Orthophosphate (R00511, EC 3.1.3.5). Catalysed by 5'-nucleotidase: Cvib_0117; 5'/3'-nucleotidase: Cvib_0420.
  Cytidine => CMP. UTP + Cytidine <=> UDP + CMP (R00516). Catalysed by uridine kinase: Cvib_0054.
  CMP <=> CDP. ATP + CMP <=> ADP + CDP (R00512, EC 2.7.4.25). Catalysed by CMP/dCMP kinase: Cvib_1515.
  dCMP => dUMP. dCMP + H2O <=> dUMP + Ammonia (R01663, EC 3.5.4.12). Catalysed by dCMP deaminase: Cvib_1106.
  dCMP => Deoxycytidine. dCMP + H2O <=> Deoxycytidine + Orthophosphate (R01664, EC 3.1.3.5). Catalysed by 5'-nucleotidase: Cvib_0117; 5'/3'-nucleotidase: Cvib_0420.
  dCMP <=> dCDP. ATP + dCMP <=> ADP + dCDP (R01665, EC 2.7.4.25). Catalysed by CMP/dCMP kinase: Cvib_1515.
  2'-Deoxy-5-hydroxymethylcytidine-5'-diphosphate => 2'-Deoxy-5-hydroxymethylcytidine-5'-triphosphate. 2'-Deoxy-5-hydroxymethylcytidine-5'-diphosphate + ATP <=> 2'-Deoxy-5-hydroxymethylcytidine-5'-triphosphate + ADP (R00139, EC 2.7.4.6). Catalysed by nucleoside-diphosphate kinase: Cvib_0295.
  Cytidine => CMP. GTP + Cytidine <=> GDP + CMP (R00517, EC 2.7.1.48). Catalysed by uridine kinase: Cvib_0054.
  Cytidine => CMP. dATP + Cytidine <=> dADP + CMP (R01548). Catalysed by uridine kinase: Cvib_0054.
  Cytidine => CMP. dGTP + Cytidine <=> dGDP + CMP (R02091). Catalysed by uridine kinase: Cvib_0054.
  Cytidine => CMP. dCTP + Cytidine <=> dCDP + CMP (R02371). Catalysed by uridine kinase: Cvib_0054.
  Cytidine => CMP. dUTP + Cytidine <=> dUDP + CMP (R02372). Catalysed by uridine kinase: Cvib_0054.
  CTP => dCTP. CTP + Formate <=> dCTP + CO2 + H2O (R11636, EC 1.1.98.6). Catalysed by ribonucleoside-triphosphate reductase (formate): Cvib_0807.
  2',3'-Cyclic UMP => 3'-UMP. 2',3'-Cyclic UMP + H2O <=> 3'-UMP (R03538, EC 3.1.4.16). Catalysed by 2',3'-cyclic-nucleotide 2'-phosphodiesterase: Cvib_0508.
  3'-UMP => Uridine. 3'-UMP + H2O <=> Uridine + Orthophosphate (R01877, EC 3.1.3.6). Catalysed by 5'/3'-nucleotidase: Cvib_0420.
  2',3'-Cyclic CMP => 3'-CMP. 2',3'-Cyclic CMP + H2O <=> 3'-CMP (R03929, EC 3.1.4.16). Catalysed by 2',3'-cyclic-nucleotide 2'-phosphodiesterase: Cvib_0508.
  3'-CMP => Cytidine. 3'-CMP + H2O <=> Cytidine + Orthophosphate (R02370, EC 3.1.3.6). Catalysed by 5'/3'-nucleotidase: Cvib_0420.

[Modules complete in this genome]
  Pyrimidine ribonucleotide biosynthesis, UMP => UDP/UTP,CDP/CTP (M00052)
